Isopentenyl diphosphate biosynthesis via DXP pathway in Adlercreutzia equolifaciens subsp. celatus DSM 18785

Class: Isoprenoid biosynthesis. Proteins placed by automatic annotation (unreviewed entries).

Sub-pathway: isopentenyl diphosphate from 1-deoxy-D-xylulose 5-phosphate
Step 1 of 6: 1-deoxy-D-xylulose-5-phosphate reductoisomerase (EC 1.1.1.267). Genes: dxr (DMP10_07420, A0A3N0AS38)
  2-C-methyl-D-erythritol 4-phosphate + NADP(+) = 1-deoxy-D-xylulose 5-phosphate + NADPH + H(+) [RHEA:13717]
Step 2 of 6: 2-C-methyl-D-erythritol 4-phosphate cytidylyltransferase (EC 2.7.7.60). Genes: ispD (DMP10_06935, A0A3N0ASZ7)
  2-C-methyl-D-erythritol 4-phosphate + CTP + H(+) = 4-CDP-2-C-methyl-D-erythritol + diphosphate [RHEA:13429]
Step 3 of 6: 4-(cytidine 5'-diphospho)-2-C-methyl-D-erythritol kinase (EC 2.7.1.148). Genes: ispE (DMP10_00255, A0A3N0AYS0)
  4-CDP-2-C-methyl-D-erythritol + ATP = 4-CDP-2-C-methyl-D-erythritol 2-phosphate + ADP + H(+) [RHEA:18437]
Step 4 of 6: 2-C-methyl-D-erythritol 2,4-cyclodiphosphate synthase (EC 4.6.1.12). Genes: ispF (DMP10_06930, A0A3N0AT62)
  4-CDP-2-C-methyl-D-erythritol 2-phosphate = 2-C-methyl-D-erythritol 2,4-cyclic diphosphate + CMP [RHEA:23864]
Step 5 of 6: (E)-4-hydroxy-3-methylbut-2-enyl-diphosphate synthase (flavodoxin) (EC 1.17.7.3). Genes: ispG (DMP10_07405, A0A3N0ASS9)
  (2E)-4-hydroxy-3-methylbut-2-enyl diphosphate + oxidized [flavodoxin] + H2O + 2 H(+) = 2-C-methyl-D-erythritol 2,4-cyclic diphosphate + reduced [flavodoxin] [RHEA:43604]
Step 6 of 6: 4-hydroxy-3-methylbut-2-enyl diphosphate reductase (EC 1.17.7.4). Genes: ispH (DMP10_03270, A0A3N0AX33)
  isopentenyl diphosphate + 2 oxidized [2Fe-2S]-[ferredoxin] + H2O = (2E)-4-hydroxy-3-methylbut-2-enyl diphosphate + 2 reduced [2Fe-2S]-[ferredoxin] + 2 H(+) [RHEA:24488]
  dimethylallyl diphosphate + 2 oxidized [2Fe-2S]-[ferredoxin] + H2O = (2E)-4-hydroxy-3-methylbut-2-enyl diphosphate + 2 reduced [2Fe-2S]-[ferredoxin] + 2 H(+) [RHEA:24825]
